A KEGG organism pathway
Organism: Methylorubrum zatmanii (Prokaryotes > Bacteria > Alphaproteobacteria > Methylorubrum)
Genes are placed on KEGG's reference pathway by orthology. The organism may not use every step.

[Reaction sequence 1]
Step 1: Acetyl-CoA <=> Acetyl phosphate. Acetyl-CoA + Orthophosphate <=> CoA + Acetyl phosphate (R00230, EC 2.3.1.8). Catalysed by phosphate acetyltransferase: B2G69_12940.
Step 2: Acetyl phosphate <=> Acetate. ATP + Acetate <=> ADP + Acetyl phosphate (R00315, EC 2.7.2.1). Catalysed by acetate kinase: B2G69_09550, B2G69_12945.

[Reaction sequence 2 (genes listed for only part of it)]
Step 1: Acetyl-CoA => Pyruvate. Reaction R01196 or R10866. No gene is listed for this step.
Step 2: Pyruvate => Phosphoenolpyruvate. ATP + Pyruvate + Orthophosphate <=> AMP + Phosphoenolpyruvate + Diphosphate (R00206, EC 2.7.9.1). Catalysed by pyruvate, orthophosphate dikinase: B2G69_22020.
Step 3: Phosphoenolpyruvate => Oxaloacetate. Orthophosphate + Oxaloacetate <=> H2O + Phosphoenolpyruvate + CO2 (R00345, EC 4.1.1.31). Catalysed by phosphoenolpyruvate carboxylase: B2G69_04640, B2G69_16665.
Step 4: Oxaloacetate => (S)-Malate. (S)-Malate + NAD+ <=> Oxaloacetate + NADH + H+ (R00342, EC 1.1.1.37). Catalysed by malate dehydrogenase: B2G69_15875.
Step 5: (S)-Malate <=> Fumarate. (S)-Malate <=> Fumarate + H2O (R01082, EC 4.2.1.2). Catalysed by fumarate hydratase, class II: B2G69_14875, B2G69_20855.
Step 6: Fumarate <=> Succinate. Quinone + Succinate <=> Hydroquinone + Fumarate (R02164, EC 1.3.5.1). Catalysed by succinate dehydrogenase flavoprotein subunit: B2G69_25890; succinate dehydrogenase iron-sulfur subunit: B2G69_25900; succinate dehydrogenase cytochrome b subunit: B2G69_25880; succinate dehydrogenase membrane anchor subunit: B2G69_25885.
Step 7: Succinate => Succinyl-CoA. ATP + Succinate + CoA <=> ADP + Orthophosphate + Succinyl-CoA (R00405, EC 6.2.1.5). Catalysed by succinyl-CoA synthetase alpha subunit: B2G69_15885; succinyl-CoA synthetase beta subunit: B2G69_15880.
Step 8: Succinyl-CoA => 2-Oxoglutarate. Reaction R01197. No gene is listed for this step.
Step 9: 2-Oxoglutarate => Isocitrate. Isocitrate + NADP+ <=> 2-Oxoglutarate + CO2 + NADPH + H+ (R00267, EC 1.1.1.42). Catalysed by isocitrate dehydrogenase: B2G69_23270.
Step 10: Isocitrate => cis-Aconitate. Isocitrate <=> cis-Aconitate + H2O (R01900, EC 4.2.1.3). Catalysed by aconitate hydratase A / 2-methylisocitrate dehydratase: B2G69_20705.
Step 11: cis-Aconitate => Citrate. Citrate <=> cis-Aconitate + H2O (R01325, EC 4.2.1.3). Catalysed by aconitate hydratase A / 2-methylisocitrate dehydratase: B2G69_20705.
Step 12: Citrate => (3S)-Citryl-CoA. Reaction R01322. No gene is listed for this step.
Step 13: (3S)-Citryl-CoA => Oxaloacetate + Acetyl-CoA. Reaction R00354. No gene is listed for this step.

[Further reactions]
- Acetyl-CoA => Malonyl-CoA. ATP + Acetyl-CoA + HCO3- <=> ADP + Orthophosphate + Malonyl-CoA (R00742, EC 6.4.1.2). Catalysed by acetyl-CoA carboxylase, biotin carboxylase subunit: B2G69_12430; acetyl-CoA carboxylase carboxyl transferase subunit alpha: B2G69_05635; acetyl-CoA carboxylase carboxyl transferase subunit beta: B2G69_04210; acetyl-CoA carboxylase biotin carboxyl carrier protein: B2G69_12425.
- (S)-Methylmalonyl-CoA => (R)-Methylmalonyl-CoA. (R)-Methylmalonyl-CoA <=> (S)-Methylmalonyl-CoA (R02765, EC 5.1.99.1). Catalysed by methylmalonyl-CoA/ethylmalonyl-CoA epimerase: B2G69_12290.
- (R)-Methylmalonyl-CoA <=> Succinyl-CoA (R00833, EC 5.4.99.2). Catalysed by methylmalonyl-CoA mutase: B2G69_05955, B2G69_19560.
- L-Malyl-CoA <=> Acetyl-CoA + Glyoxylate (R00473, EC 4.1.3.24). Catalysed by malyl-CoA/(S)-citramalyl-CoA lyase: B2G69_01480, B2G69_16670.
- Propanoyl-CoA => L-erythro-3-Methylmalyl-CoA. Propanoyl-CoA + Glyoxylate <=> L-erythro-3-Methylmalyl-CoA (R00934, EC 4.1.3.24). Catalysed by malyl-CoA/(S)-citramalyl-CoA lyase: B2G69_01480, B2G69_16670.
- L-erythro-3-Methylmalyl-CoA => 2-Methylfumaryl-CoA. L-erythro-3-Methylmalyl-CoA <=> 2-Methylfumaryl-CoA + H2O (R05076, EC 4.2.1.148). Catalysed by 2-methylfumaryl-CoA hydratase: B2G69_00715.
- (3S)-Citramalyl-CoA <=> Acetyl-CoA + Pyruvate (R00237, EC 4.1.3.25). Catalysed by malyl-CoA/(S)-citramalyl-CoA lyase: B2G69_01480, B2G69_16670.
- Acetoacetyl-CoA => Acetyl-CoA. 2 Acetyl-CoA <=> CoA + Acetoacetyl-CoA (R00238, EC 2.3.1.9). Catalysed by acetyl-CoA C-acetyltransferase: B2G69_23785, B2G69_24900.
- Formate + Tetrahydrofolate => 10-Formyltetrahydrofolate. Tetrahydrofolate + Formate + ATP <=> ADP + Orthophosphate + 10-Formyltetrahydrofolate (R00943, EC 6.3.4.3). Catalysed by formate--tetrahydrofolate ligase: B2G69_09320.
- 10-Formyltetrahydrofolate => 5,10-Methenyltetrahydrofolate. 5,10-Methenyltetrahydrofolate + H2O <=> 10-Formyltetrahydrofolate + H+ (R01655, EC 3.5.4.9). Catalysed by methenyltetrahydrofolate cyclohydrolase: B2G69_16650.
- 5,10-Methylenetetrahydrofolate => 5-Methyltetrahydrofolate. 5-Methyltetrahydrofolate + NAD+ <=> 5,10-Methylenetetrahydrofolate + NADH + H+ (R07168, EC 1.5.1.54). Catalysed by methylenetetrahydrofolate reductase (NADH): B2G69_15650.
- Acetate => Acetyl-CoA. ATP + Acetate + CoA <=> AMP + Diphosphate + Acetyl-CoA (R00235, EC 6.2.1.1). Catalysed by acetyl-CoA synthetase: B2G69_04150, B2G69_20250.

This pathway is Carbon fixation pathways in prokaryotes - Methylorubrum zatmanii.
KEGG pathway mza00720
Class: Metabolism > Energy metabolism

[Modules complete in this genome]
- Phosphate acetyltransferase-acetate kinase pathway, acetyl-CoA => acetate (M00579)
